# Secondary metabolism > terpenoids > methylerythritol phosphate (MEP) pathway > 1-deoxy-d-xylulose 5-phosphate import > D-xylulose kinase

Organism: Musa acuminata
Source: MapMan bin assignment (PLAZA 5.0)

Genes assigned to this bin (1):
- Ma04_g29610

Identifier: 9.1.2.1.1
Parent bin: Secondary metabolism > terpenoids > methylerythritol phosphate (MEP) pathway > 1-deoxy-d-xylulose 5-phosphate import
